RNA degradation - Fervidobacterium riparium
KEGG pathway frr03018
Organism: Fervidobacterium riparium (Prokaryotes > Bacteria > Thermotogota > Fervidobacterium)
The steps and any description are KEGG's general ones. This genome's genes are matched to them by orthology.
Class: Genetic Information Processing > Folding, sorting and degradation

The correct processing, quality control and turnover of cellular RNA molecules are critical to many aspects in the expression of genetic information. In eukaryotes, two major pathways of mRNA decay exist and both pathways are initiated by poly(A) shortening of the mRNA. In the 5' to 3' pathway, this is followed by decapping which then permits the 5' to 3' exonucleolytic degradation of transcripts. In the 3' to 5' pathway, the exosome, a large multisubunit complex, plays a key role. The exosome exists in archaeal cells, too. In bacteria, endoribonuclease E, a key enzyme involved in RNA decay and processing, organizes a protein complex called degradosome. RNase E or R interacts with the phosphate-dependent exoribonuclease polynucleotide phosphorylase, DEAD-box helicases, and additional factors in the RNA-degrading complex.

## Genes
* eno (IB67_00790): enolase [K01689; EC 4.2.1.11]
* IB67_04435: polynucleotide phosphorylase [K00962; EC 2.7.7.8]
* IB67_05640: ribonuclease R [K12573; EC 3.1.13.1]
* IB67_04860: RNA helicase [K05592; EC 5.6.2.7]
* IB67_02250: transcription termination factor Rho [K03628]
* IB67_03325: ribonuclease [K18682; EC 3.1.-.-]
* IB67_00505: 6-phosphofructokinase [K00850; EC 2.7.1.11]
* dnaK (IB67_02550): molecular chaperone DnaK [K04043]
* groEL (IB67_10590): molecular chaperone GroEL [K04077; EC 5.6.1.7]
* IB67_06305: RNA-binding protein Hfq [K03666]
